L-homocysteine biosynthesis in Rubrivivax albus

Class: Amino-acid biosynthesis. Proteins placed by automatic annotation (unreviewed entries).

Sub-pathway: L-homocysteine from S-adenosyl-L-homocysteine
Step 1 of 1: adenosylhomocysteinase (EC 3.13.2.1). Genes: ahcY (ENE75_12230, A0A3S2TR05)
  S-adenosyl-L-homocysteine + H2O = L-homocysteine + adenosine [RHEA:21708]
